Malonyl-CoA biosynthesis in Antarcticimicrobium luteum

Class: Lipid metabolism. Proteins placed by automatic annotation (unreviewed entries).

Sub-pathway: malonyl-CoA from acetyl-CoA
Step 1 of 1: biotin carboxylase (EC 6.3.4.14). Genes: accC (E1832_18645, A0A4R5USR3)
  N(6)-biotinyl-L-lysyl-[protein] + hydrogencarbonate + ATP = N(6)-carboxybiotinyl-L-lysyl-[protein] + ADP + phosphate + H(+) [RHEA:13501]
Step 1 of 1: acetyl-CoA carboxytransferase (EC 2.1.3.15). Genes: accA (E1832_19865, A0A4R5UTE2), accD (E1832_12140, A0A4R5V4K6)
  N(6)-carboxybiotinyl-L-lysyl-[protein] + acetyl-CoA = N(6)-biotinyl-L-lysyl-[protein] + malonyl-CoA [RHEA:54728]
